Organism: Nicotiana sylvestris
Source: PlantRegMap

Genes with the motif in their promoter (743):
LOC104209955, LOC104209997, LOC104210083, LOC104210135, LOC104210222, LOC104210234, LOC104210250, LOC104210331, LOC104210338, LOC104210383, LOC104210424, LOC104210439, LOC104210444, LOC104210466, LOC104210477, LOC104210598, LOC104210599, LOC104210703, LOC104210857, LOC104210861, LOC104210897, LOC104210996, LOC104210997, LOC104211006, LOC104211046,
LOC104211069, LOC104211252, LOC104211304, LOC104211313, LOC104211370, LOC104211397, LOC104211414, LOC104211456, LOC104211515, LOC104211525, LOC104211599, LOC104211620, LOC104211732, LOC104211747, LOC104211893, LOC104211940, LOC104212171, LOC104212173, LOC104212406, LOC104212427, LOC104212558, LOC104212667, LOC104212747, LOC104212804, LOC104212859,
LOC104212876, LOC104212891, LOC104212985, LOC104213005, LOC104213076, LOC104213080, LOC104213213, LOC104213228, LOC104213277, LOC104213306, LOC104213335, LOC104213430, LOC104213435, LOC104213524, LOC104213575, LOC104213721, LOC104213770, LOC104213924, LOC104214033, LOC104214040, LOC104214306, LOC104214328, LOC104214421, LOC104214425, LOC104214431,
LOC104214605, LOC104214771, LOC104214800, LOC104214812, LOC104215019, LOC104215047, LOC104215050, LOC104215130, LOC104215230, LOC104215231, LOC104215248, LOC104215270, LOC104215346, LOC104215416, LOC104215503, LOC104215573, LOC104215700, LOC104215731, LOC104215741, LOC104215763, LOC104215801, LOC104215856, LOC104215938, LOC104215948, LOC104216148,
LOC104216183, LOC104216221, LOC104216268, LOC104216306, LOC104216324, LOC104216433, LOC104216436, LOC104216453, LOC104216508, LOC104216529, LOC104216596, LOC104216627, LOC104216642, LOC104216644, LOC104216735, LOC104216738, LOC104216800, LOC104216806, LOC104216853, LOC104216929, LOC104217009, LOC104217062, LOC104217128, LOC104217139, LOC104217186,
LOC104217224, LOC104217235, LOC104217250, LOC104217255, LOC104217288, LOC104217339, LOC104217350, LOC104217397, LOC104217436, LOC104217592, LOC104217659, LOC104217765, LOC104217783, LOC104217871, LOC104217895, LOC104217945, LOC104218100, LOC104218105, LOC104218169, LOC104218255, LOC104218285, LOC104218344, LOC104218352, LOC104218472, LOC104218505,
LOC104218602, LOC104218620, LOC104218639, LOC104218651, LOC104218702, LOC104218749, LOC104218761, LOC104218784, LOC104218786, LOC104218857, LOC104218865, LOC104218888, LOC104218923, LOC104218934, LOC104219008, LOC104219029, LOC104219056, LOC104219092, LOC104219176, LOC104219177, LOC104219271, LOC104219477, LOC104219514, LOC104219572, LOC104219593,
LOC104219667, LOC104219752, LOC104219767, LOC104219797, LOC104219893, LOC104219895, LOC104219903, LOC104219936, LOC104219947, LOC104220158, LOC104220175, LOC104220254, LOC104220269, LOC104220358, LOC104220478, LOC104220632, LOC104220638, LOC104220680, LOC104220730, LOC104220732, LOC104220737, LOC104220770, LOC104220778, LOC104220822, LOC104220926,
LOC104220941, LOC104220959, LOC104220960, LOC104220976, LOC104221060, LOC104221061, LOC104221068, LOC104221069, LOC104221094, LOC104221150, LOC104221318, LOC104221323, LOC104221390, LOC104221631, LOC104221640, LOC104221716, LOC104221720, LOC104221747, LOC104221774, LOC104221789, LOC104221849, LOC104221857, LOC104221872, LOC104221891, LOC104221903,
LOC104221950, LOC104222264, LOC104222301, LOC104222426, LOC104222490, LOC104222491, LOC104222503, LOC104222528, LOC104222643, LOC104222695, LOC104222761, LOC104222762, LOC104222906, LOC104223124, LOC104223165, LOC104223223, LOC104223231, LOC104223254, LOC104223263, LOC104223273, LOC104223404, LOC104223469, LOC104223488, LOC104223516, LOC104223521,
LOC104223553, LOC104223739, LOC104223777, LOC104223798, LOC104223841, LOC104223884, LOC104223908, LOC104223950, LOC104224019, LOC104224107, LOC104224172, LOC104224178, LOC104224285, LOC104224316, LOC104224347, LOC104224360, LOC104224434, LOC104224539, LOC104224602, LOC104224609, LOC104224646, LOC104224649, LOC104224687, LOC104224724, LOC104224870,
LOC104224898, LOC104224903, LOC104225017, LOC104225081, LOC104225194, LOC104225213, LOC104225336, LOC104225363, LOC104225558, LOC104225572, LOC104225588, LOC104225595, LOC104225629, LOC104225710, LOC104225795, LOC104225798, LOC104225814, LOC104225838, LOC104225850, LOC104225864, LOC104225918, LOC104226028, LOC104226221, LOC104226240, LOC104226268,
LOC104226291, LOC104226348, LOC104226374, LOC104226401, LOC104226470, LOC104226545, LOC104226703, LOC104226722, LOC104226730, LOC104226776, LOC104226850, LOC104226917, LOC104226940, LOC104226976, LOC104227010, LOC104227074, LOC104227103, LOC104227117, LOC104227227, LOC104227305, LOC104227393, LOC104227394, LOC104227543, LOC104227622, LOC104227685,
LOC104227855, LOC104228081, LOC104228137, LOC104228146, LOC104228154, LOC104228387, LOC104228450, LOC104228489, LOC104228542, LOC104228543, LOC104228600, LOC104228618, LOC104228625, LOC104228683, LOC104228731, LOC104228749, LOC104228875, LOC104229142, LOC104229311, LOC104229317, LOC104229418, LOC104229499, LOC104229589, LOC104229592, LOC104229616,
LOC104229626, LOC104229632, LOC104229703, LOC104229724, LOC104229730, LOC104229733, LOC104229747, LOC104229779, LOC104229808, LOC104229847, LOC104229916, LOC104229944, LOC104229971, LOC104230001, LOC104230006, LOC104230058, LOC104230097, LOC104230122, LOC104230159, LOC104230175, LOC104230212, LOC104230213, LOC104230254, LOC104230473, LOC104230547,
LOC104230614, LOC104230642, LOC104230738, LOC104230739, LOC104230740, LOC104230779, LOC104230783, LOC104230799, LOC104230834, LOC104230870, LOC104230882, LOC104230969, LOC104231018, LOC104231037, LOC104231061, LOC104231090, LOC104231172, LOC104231526, LOC104231627, LOC104231760, LOC104231770, LOC104231814, LOC104231815, LOC104231904, LOC104231907,
LOC104231924, LOC104231925, LOC104231930, LOC104231931, LOC104232052, LOC104232149, LOC104232153, LOC104232195, LOC104232203, LOC104232230, LOC104232247, LOC104232324, LOC104232340, LOC104232365, LOC104232372, LOC104232492, LOC104232503, LOC104232587, LOC104232733, LOC104232738, LOC104232818, LOC104232932, LOC104232959, LOC104233029, LOC104233121,
LOC104233155, LOC104233176, LOC104233184, LOC104233195, LOC104233263, LOC104233278, LOC104233281, LOC104233415, LOC104233416, LOC104233490, LOC104233508, LOC104233550, LOC104233556, LOC104233592, LOC104233654, LOC104233670, LOC104233677, LOC104233682, LOC104233733, LOC104233817, LOC104233820, LOC104233857, LOC104233867, LOC104233938, LOC104234029,
LOC104234073, LOC104234076, LOC104234208, LOC104234407, LOC104234441, LOC104234516, LOC104234524, LOC104234527, LOC104234537, LOC104234544, LOC104234555, LOC104234686, LOC104234728, LOC104234793, LOC104234893, LOC104234901, LOC104234949, LOC104235341, LOC104235387, LOC104235535, LOC104235564, LOC104235616, LOC104235777, LOC104235779, LOC104235818,
LOC104235924, LOC104235925, LOC104236019, LOC104236104, LOC104236123, LOC104236144, LOC104236194, LOC104236252, LOC104236280, LOC104236419, LOC104236426, LOC104236455, LOC104236486, LOC104236530, LOC104236571, LOC104236582, LOC104236655, LOC104236683, LOC104236827, LOC104236967, LOC104236972, LOC104236981, LOC104237068, LOC104237084, LOC104237089,
LOC104237108, LOC104237140, LOC104237141, LOC104237259, LOC104237269, LOC104237328, LOC104237366, LOC104237371, LOC104237456, LOC104237564, LOC104237579, LOC104237615, LOC104237616, LOC104237711, LOC104237747, LOC104237776, LOC104237801, LOC104237814, LOC104238008, LOC104238093, LOC104238208, LOC104238221, LOC104238231, LOC104238290, LOC104238315,
LOC104238359, LOC104238473, LOC104238502, LOC104238524, LOC104238797, LOC104238803, LOC104238831, LOC104238876, LOC104238953, LOC104238974, LOC104238988, LOC104239136, LOC104239223, LOC104239242, LOC104239245, LOC104239264, LOC104239281, LOC104239299, LOC104239317, LOC104239327, LOC104239519, LOC104239521, LOC104239579, LOC104239590, LOC104239596,
LOC104239613, LOC104239747, LOC104239792, LOC104239804, LOC104239823, LOC104239961, LOC104239967, LOC104239997, LOC104240018, LOC104240094, LOC104240264, LOC104240274, LOC104240327, LOC104240407, LOC104240534, LOC104240576, LOC104240577, LOC104240621, LOC104240657, LOC104240673, LOC104240674, LOC104240741, LOC104240789, LOC104240939, LOC104240940,
LOC104240963, LOC104241003, LOC104241014, LOC104241017, LOC104241074, LOC104241108, LOC104241239, LOC104241240, LOC104241412, LOC104241494, LOC104241617, LOC104241632, LOC104241867, LOC104241950, LOC104242044, LOC104242061, LOC104242141, LOC104242160, LOC104242182, LOC104242207, LOC104242244, LOC104242521, LOC104242539, LOC104242578, LOC104242655,
LOC104242793, LOC104242864, LOC104242971, LOC104243179, LOC104243185, LOC104243377, LOC104243386, LOC104243445, LOC104243452, LOC104243549, LOC104243766, LOC104243796, LOC104243836, LOC104244023, LOC104244138, LOC104244165, LOC104244301, LOC104244363, LOC104244401, LOC104244470, LOC104244584, LOC104244635, LOC104244703, LOC104244802, LOC104244863,
LOC104244880, LOC104244920, LOC104244932, LOC104245060, LOC104245062, LOC104245118, LOC104245126, LOC104245136, LOC104245191, LOC104245204, LOC104245227, LOC104245277, LOC104245360, LOC104245437, LOC104245567, LOC104245610, LOC104245713, LOC104245725, LOC104245824, LOC104245868, LOC104245873, LOC104245900, LOC104246057, LOC104246127, LOC104246149,
LOC104246159, LOC104246170, LOC104246367, LOC104246462, LOC104246595, LOC104246618, LOC104246634, LOC104246636, LOC104246639, LOC104246648, LOC104246675, LOC104246682, LOC104246733, LOC104246735, LOC104246806, LOC104246847, LOC104246911, LOC104246917, LOC104246939, LOC104247052, LOC104247089, LOC104247111, LOC104247114, LOC104247115, LOC104247183,
LOC104247214, LOC104247255, LOC104247376, LOC104247569, LOC104247602, LOC104247665, LOC104247744, LOC104247797, LOC104247850, LOC104247851, LOC104247998, LOC104248124, LOC104248125, LOC104248173, LOC104248227, LOC104248229, LOC104248230, LOC104248386, LOC104248416, LOC104248435, LOC104248469, LOC104248471, LOC104248474, LOC104248590, LOC104248616,
LOC104248629, LOC104248706, LOC104248726, LOC104248848, LOC104248856, LOC104249063, LOC104249066, LOC104249146, LOC104249169, LOC104249176, LOC104249263, LOC104249287, LOC104249446, LOC104249469, LOC104249647, LOC104249697, LOC104249736, LOC104249793, LOC104249851, LOC104249938, LOC104249940, LOC104249959, LOC104250083, LOC104250177, ndhF,
ndhI, NisyCp089, NisyCp090, NisyCp103, rpl32, TRNAA-UGC, TRNAE-UUC, TRNAG-GCC, TRNAH-GUG, TRNAK-CUU, TRNAL-CAA, TRNAN-GUU, TRNAP-UGG, TRNAQ-CUG, TRNAS-GCU, TRNAV-AAC, trnN, ycf1

Regulon: LOC104235989 targets
